16bestgem Saccharina japonica: L-alanine degradation II (to D-lactate)
Organism: Saccharina japonica
3 reactions and 12 genes.

1. D-lactate dehydrogenase (DLACTDEHYDROGNAD-RXN)
   (R)-lactate + NAD+ <-> pyruvate + NADH + H+  (cytosol)
   Genes: (SJ21294) or (SJ20245) or (SJ22152) or (SJ15896) or (SJ20537)

2. L-Alanine:2-oxoglutarate aminotransferase (ALANINE-AMINOTRANSFERASE-RXN)
   2-oxoglutarate + L-alanine <-> L-glutamate + pyruvate  (cytosol)
   Genes: (SJ19809) or (SJ06815) or (SJ19809 and SJ06815) or (SJ18489 and SJ18488)

3. L-Glutamate:NAD+ oxidoreductase (deaminating) (GLUTAMATE-DEHYDROGENASE-RXN)
   H2O + L-glutamate + NAD+ <-> 2-oxoglutarate + ammonium + NADH + H+  (cytosol)
   Genes: (SJ00250) or (SJ10621 and SJ20174)